Glycine, serine and threonine metabolism in Rivularia sp. PCC 7116
Subsystem of KBase model GCF_000316665.1, a genome-scale metabolic model of Rivularia sp. PCC 7116. It holds 21 reactions and 32 genes.
The model file names no subsystems; reactions are grouped by the subsystem or pathway that their identifiers have in BiGG, VMH, KEGG or MetaCyc, so a group may be only a fragment of its pathway.

1. ATP:L-aspartate 4-phosphotransferase, EC 2.7.2.4
   ATP + L-Aspartate ⇌ ADP + 4-Phospho-L-aspartate  (cytosol)
   Genes: RIV7116_RS13195

2. L-Aspartate-4-semialdehyde:NADP+ oxidoreductase (phosphorylating), EC 1.2.1.11
   NADPH + H+ + 4-Phospho-L-aspartate → NADP + Phosphate + L-Aspartate4-semialdehyde  (cytosol)
   Genes: RIV7116_RS03100

3. L-Homoserine:NAD+ oxidoreductase, EC 1.1.1.3
   NAD + L-Homoserine ⇌ NADH + H+ + L-Aspartate4-semialdehyde  (cytosol)
   Genes: RIV7116_RS13720 and RIV7116_RS20550 and RIV7116_RS00530

4. L-Homoserine:NADP+ oxidoreductase, EC 1.1.1.3
   NADP + L-Homoserine ⇌ NADPH + H+ + L-Aspartate4-semialdehyde  (cytosol)
   Genes: RIV7116_RS13720 and RIV7116_RS20550 and RIV7116_RS00530

5. Sarcosine:oxygen oxidoreductase (demethylating), EC 1.5.3.1
   H2O + O2 + Sarcosine → H2O2 + Glycine + Formaldehyde  (cytosol)
   Genes: RIV7116_RS33610

6. 5,10-Methylenetetrahydrofolate:glycine hydroxymethyltransferase, EC 2.1.2.1
   H2O + Glycine + 5-10-Methylenetetrahydrofolate ⇌ L-Serine + Tetrahydrofolate  (cytosol)
   Genes: RIV7116_RS20310

7. L-Serine:pyruvate aminotransferase, EC 2.6.1.51
   Pyruvate + L-Serine ⇌ L-Alanine + Hydroxypyruvate  (cytosol)
   Genes: RIV7116_RS10670

8. L-serine hydro-lyase [adding 1-C-(indol-3-yl)glycerol 3-phosphate; L-tryptophan and glyceraldehyde-3-phosphate-forming], EC 4.2.1.20
   L-Serine + Indoleglycerol phosphate → H2O + L-Tryptophan + Glyceraldehyde3-phosphate  (cytosol)
   Genes: RIV7116_RS08055 and RIV7116_RS09100 and RIV7116_RS21835 and RIV7116_RS08050 and RIV7116_RS09090 and RIV7116_RS21830

9. S-aminomethyldihydrolipoylprotein:(6S)-tetrahydrofolate aminomethyltransferase (ammonia-forming), EC 2.1.2.10
   Tetrahydrofolate + S-Aminomethyldihydrolipoylprotein → NH3 + 5-10-Methylenetetrahydrofolate + Dihydrolipolprotein  (cytosol)
   Genes: RIV7116_RS16970 and RIV7116_RS16965

10. dihydrolipoylprotein:NAD+ oxidoreductase, EC 1.8.1.4
   NAD + Dihydrolipolprotein ⇌ NADH + H+ + Lipoylprotein  (cytosol)
   Genes: RIV7116_RS21175 or (RIV7116_RS16960 and RIV7116_RS16965) or RIV7116_RS16965

11. glycine:lipoylprotein oxidoreductase (decarboxylating and acceptor-aminomethylating), EC 1.4.4.2
   Glycine + H+ + Lipoylprotein → CO2 + S-Aminomethyldihydrolipoylprotein  (cytosol)
   Genes: RIV7116_RS16960

12. glycine:oxygen oxidoreductase (deaminating), EC 1.4.3.19, 1.4.3.2, 1.4.3.3
   H2O + O2 + Glycine → NH3 + H2O2 + Glyoxalate  (cytosol)
   Genes: RIV7116_RS11400

13. L-threonine acetaldehyde-lyase (glycine-forming), EC 4.1.2.5
   L-Threonine ⇌ Glycine + Acetaldehyde  (cytosol)
   Genes: RIV7116_RS13980

14. Acetyl-CoA:glycine C-acetyltransferase, EC 2.3.1.29
   Acetyl-CoA + Glycine ⇌ CoA + L-2-Amino-acetoacetate  (cytosol)
   Genes: RIV7116_RS10010 and RIV7116_RS28565

15. ATP:L-homoserine O-phosphotransferase, EC 2.7.1.39
   ATP + L-Homoserine ⇌ ADP + H+ + O-Phospho-L-homoserine  (cytosol)
   Genes: RIV7116_RS12610

16. O-phospho-L-homoserine phosphate-lyase (adding water;L-threonine-forming), EC 4.2.3.1, 4.2.99.2
   H2O + O-Phospho-L-homoserine → Phosphate + L-Threonine  (cytosol)
   Genes: RIV7116_RS01200 and RIV7116_RS20020 and RIV7116_RS17395

17. L-threonine ammonia-lyase (2-oxobutanoate-forming), EC 4.3.1.19
   L-Threonine → NH3 + 2-Oxobutyrate  (cytosol)
   Genes: RIV7116_RS02045 or RIV7116_RS25800

18. O-phospho-L-serine phosphohydrolase, EC 3.1.3.3
   H2O + phosphoserine → Phosphate + L-Serine  (cytosol)
   Genes: RIV7116_RS21530

19. 3-Phospho-D-glycerate:NAD+ 2-oxidoreductase, EC 1.1.1.95
   NAD + 3-Phosphoglycerate ⇌ NADH + H+ + 3-Phosphonooxypyruvate  (cytosol)
   Genes: RIV7116_RS16785

20. 3-Phosphoserine:2-oxoglutarate aminotransferase, EC 2.6.1.52
   2-Oxoglutarate + phosphoserine ⇌ L-Glutamate + 3-Phosphonooxypyruvate  (cytosol)
   Genes: RIV7116_RS18130

21. choline dehydrogenase, EC 1.1.1.1
   NAD + Choline ⇌ NADH + H+ + Betaine aldehyde  (cytosol)
   Genes: RIV7116_RS00460

Genes: RIV7116_RS21175, RIV7116_RS16960, RIV7116_RS16965, RIV7116_RS13195, RIV7116_RS20310, RIV7116_RS11400, RIV7116_RS33610, RIV7116_RS13720, RIV7116_RS20550, RIV7116_RS00530, RIV7116_RS03100, RIV7116_RS02045, RIV7116_RS25800, RIV7116_RS10670, RIV7116_RS12610, RIV7116_RS21530, RIV7116_RS01200, RIV7116_RS20020, RIV7116_RS17395, RIV7116_RS16785, RIV7116_RS16970, RIV7116_RS13980, RIV7116_RS00460, RIV7116_RS08055, RIV7116_RS09100, RIV7116_RS21835, RIV7116_RS08050, RIV7116_RS09090, RIV7116_RS21830, RIV7116_RS10010, RIV7116_RS28565, RIV7116_RS18130